Organism: Calamus simplicifolius
Source: MapMan bin assignment (PLAZA 5.0)

Genes assigned to this bin (6):
CALSI_Maker00007136, CALSI_Maker00012423, CALSI_Maker00012430, CALSI_Maker00014640, CALSI_Maker00014643, CALSI_Maker00014647

MapMan bin: Solute transport > carrier-mediated transport > APC superfamily > AAAP family > amino acid transporter (ANT)
Identifier: 24.2.3.4.4
Parent bin: Solute transport > carrier-mediated transport > APC superfamily > AAAP family
